Organism: Nonomuraea endophytica. Proteins placed by automatic annotation (unreviewed entries).

Sub-pathway: biotin from 7,8-diaminononanoate
Step 1 of 2: dethiobiotin synthase (EC 6.3.3.3). Genes: bioD (HNR40_008908, A0A7W8ACY8)
  (7R,8S)-7,8-diammoniononanoate + CO2 + ATP = (4R,5S)-dethiobiotin + ADP + phosphate + 3 H(+) [RHEA:15805]

Pathway: biotin biosynthesis (cofactor biosynthesis) in Nonomuraea endophytica.
